Fluorobenzoate degradation - Xanthomonas campestris pv. campestris ATCC 33913
KEGG pathway xcc00364
Organism: Xanthomonas campestris pv. campestris ATCC 33913 (Prokaryotes > Bacteria > other Gammaproteobacteria > Xanthomonas)
Genes are placed on KEGG's reference pathway by orthology. The organism may not use every step.
Class: Metabolism > Xenobiotics biodegradation and metabolism

Reactions
* 5-Fluoromuconolactone => 2-Maleylacetate. 5-Fluoromuconolactone + H2O <=> 2-Maleylacetate + Hydrofluoric acid (R08120, EC 3.1.1.45). Catalysed by carboxymethylenebutenolidase: XCC0527, XCC0528, XCC2566.
* 4-Fluoromuconolactone => 2-Maleylacetate. 4-Fluoromuconolactone + H2O <=> 2-Maleylacetate + Hydrofluoric acid (R08121, EC 3.1.1.45). Catalysed by carboxymethylenebutenolidase: XCC0527, XCC0528, XCC2566.

Compounds on the reference map, across all species
Catechol; 2-Maleylacetate; 2-Chlorobenzoate; 2-Fluorobenzoate; 3-Fluorobenzoate; 4-Chlorobenzoate; 4-Fluorobenzoate; 4-Fluorobenzoyl-CoA; 4-Hydroxybenzoyl-CoA; 3,5-Dibromo-4-hydroxybenzoate; Bromoxynil; 4-Chlorobenzoyl-CoA; 2,4-Dichlorobenzoate; 2,4-Dichlorobenzoyl-CoA; Fluorobenzene; 3,5-Dibromo-4-hydroxybenzamide; 2,6-Dibromophenol; 2,6-Dibromohydroquinone; 2-Bromomaleylacetate; 3-Fluorocatechol; 4-Fluorocatechol; 3-Fluoro-cis,cis-muconate; 2-Fluoro-cis,cis-muconate; 4-Fluoromuconolactone; 5-Fluoromuconolactone; 3-Fluorocyclohexadiene-cis,cis-1,2-diol-1-carboxylate; 5-Fluorocyclohexadiene-cis,cis-1,2-diol-1-carboxylate; 4-Fluorocyclohexadiene-cis,cis-1,2-diol-1-carboxylate; 6-Fluorocyclohexadiene-cis,cis-1,2-diol-1-carboxylate; 2-Fluorocyclohexadiene-cis,cis-1,2-diol-1-carboxylate; 4-Fluorocyclohexadiene-cis,cis-1,2-diol; 1-Fluorocyclohexadiene-cis,cis-1,2-diol

Related pathways
* Benzoate degradation
